Gut microbiome atlas model msp_0192: Phenylalanine metabolism
Organism: unclassified Oscillospiraceae (metagenomic species pangenome msp_0192)
9 reactions.
The model file names no subsystems; reactions are grouped by the subsystem or pathway that their identifiers have in BiGG, VMH, KEGG or MetaCyc, so a group may be only a fragment of its pathway.

- Pyruvate + Acetaldehyde <=> 4-Hydroxy-2-oxovalerate in the cytosol. 4-hydroxy-2-oxopentanoate pyruvate-lyase (EC 4.1.3.39), no gene assigned.
- H2O + Hippurate <=> Glycine + Benzoate in the cytosol. N-Benzoylglycine amidohydrolase (EC 3.5.1.32), no gene assigned.
- NADH + H+ + (E)-Cinnamate => NAD + Phenylpropanoate in the cytosol. Phenylpropanoate:NAD+ delta2-oxidoreductase (EC 1.3.1.31), no gene assigned.
- H2O + H+ + 2-Phenylacetamide <=> NH3 + PACT in the cytosol. 2-phenylacetamide amidohydrolase (EC 3.5.1.4), no gene assigned.
- ATP + CoA + PACT => PPi + AMP + Phenylacetyl-CoA in the cytosol. Phenylacetate:CoA ligase (EC 6.2.1.30), no gene assigned.
- NADH + H+ + 3-Oxoadipyl-CoA => NAD + (3S)-3-Hydroxyadipyl-CoA in the cytosol. (S)-3-hydroxyacyl-CoA:NAD+ oxidoreductase (EC 1.1.1.35), no gene assigned.
- H2O + 5-Carboxy-2-pentenoyl-CoA => (3S)-3-Hydroxyadipyl-CoA in the cytosol. (3S)-3-hydroxyacyl-CoA hydro-lyase (EC 4.2.1.17), no gene assigned.
- NADH + NH3 + H+ + Phenylpyruvate => H2O + NAD + L-Phenylalanine in the cytosol. L-phenylalanine:NAD+ oxidoreductase (deaminating) (EC 1.4.1.20), no gene assigned.
- 2-Oxoglutarate + L-Phenylalanine <=> L-Glutamate + Phenylpyruvate in the cytosol. L-Phenylalanine:2-oxoglutarate aminotransferase (EC 2.6.1.1, 2.6.1.1, 2.6.1.9, 2.6.1.5, 2.6.1.57, 2.6.1.58, 2.6.1.9), no gene assigned.